Thiamine metabolism - Shigella flexneri NCTC1 (serotype 2a)
KEGG pathway sft00730
Organism: Shigella flexneri NCTC1 (serotype 2a) (Prokaryotes > Bacteria > Enterobacteria > Shigella)
The steps and any description are KEGG's general ones. This genome's genes are matched to them by orthology.
Class: Metabolism > Metabolism of cofactors and vitamins

Thiamine biosynthesis, prokaryotes, AIR (+ DXP/tyrosine) => TMP/TPP (module M00127, complete in this genome)
(1) Sulfur-carrier protein => Adenylyl-[sulfur-carrier protein]. Sulfur-carrier protein + ATP <=> Adenylyl-[sulfur-carrier protein] + Diphosphate (R07459, EC 2.7.7.73). Catalysed by sulfur carrier protein ThiS adenylyltransferase: thiF_2 (NCTC1_04410).
(2) Adenylyl-[sulfur-carrier protein] => Thiocarboxy-[sulfur-carrier protein]. [Enzyme]-S-sulfanylcysteine + Adenylyl-[sulfur-carrier protein] + Reduced acceptor <=> AMP + Thiocarboxy-[sulfur-carrier protein] + [Enzyme]-cysteine + Acceptor (R07461, EC 2.8.1.4). Catalysed by tRNA uracil 4-sulfurtransferase: thiI (NCTC1_00370).
(3) New starting compound: L-Tyrosine => Iminoglycine. L-Tyrosine + S-Adenosyl-L-methionine + Reduced acceptor <=> Iminoglycine + 4-Cresol + 5'-Deoxyadenosine + L-Methionine + Acceptor (R10246, EC 4.1.99.19). Catalysed by 2-iminoacetate synthase: thiH (NCTC1_04407).
(4) 1-Deoxy-D-xylulose 5-phosphate + Iminoglycine + Thiocarboxy-[sulfur-carrier protein] => 2-[(2R,5Z)-2-Carboxy-4-methylthiazol-5(2H)-ylidene]ethyl phosphate. 1-Deoxy-D-xylulose 5-phosphate + Iminoglycine + Thiocarboxy-[sulfur-carrier protein] <=> 2-[(2R,5Z)-2-Carboxy-4-methylthiazol-5(2H)-ylidene]ethyl phosphate + Sulfur-carrier protein + 2 H2O (R10247, EC 2.8.1.10). Catalysed by thiazole synthase: thiG (NCTC1_04408).
(5) 2-[(2R,5Z)-2-Carboxy-4-methylthiazol-5(2H)-ylidene]ethyl phosphate => 2-(2-Carboxy-4-methylthiazol-5-yl)ethyl phosphate. Reaction R09977. No gene is listed for this step.
(6) New starting compound: Aminoimidazole ribotide => 4-Amino-2-methyl-5-(phosphooxymethyl)pyrimidine. Aminoimidazole ribotide + S-Adenosyl-L-methionine <=> 4-Amino-2-methyl-5-(phosphooxymethyl)pyrimidine + 5'-Deoxyadenosine + L-Methionine + Formate + CO (R03472, EC 4.1.99.17). Catalysed by phosphomethylpyrimidine synthase: thiC (NCTC1_04412).
(7) 4-Amino-2-methyl-5-(phosphooxymethyl)pyrimidine => 4-Amino-5-hydroxymethyl-2-methylpyrimidine diphosphate. ATP + 4-Amino-2-methyl-5-(phosphooxymethyl)pyrimidine <=> ADP + 4-Amino-5-hydroxymethyl-2-methylpyrimidine diphosphate (R04509, EC 2.7.4.7). Catalysed by hydroxymethylpyrimidine/phosphomethylpyrimidine kinase: thiD (NCTC1_02380).
(8) 4-Amino-5-hydroxymethyl-2-methylpyrimidine diphosphate + 2-(2-Carboxy-4-methylthiazol-5-yl)ethyl phosphate => Thiamin monophosphate. 4-Amino-5-hydroxymethyl-2-methylpyrimidine diphosphate + 2-(2-Carboxy-4-methylthiazol-5-yl)ethyl phosphate <=> Thiamin monophosphate + Diphosphate + CO2 (R10712, EC 2.5.1.3). Catalysed by thiamine-phosphate pyrophosphorylase: thiE (NCTC1_04411).
(9) Thiamin monophosphate => Thiamin diphosphate. ATP + Thiamin monophosphate <=> ADP + Thiamin diphosphate (R00617, EC 2.7.4.16). Catalysed by thiamine-monophosphate kinase: thiL (NCTC1_00364).

Thiamine salvage pathway, HMP/HET => TMP (module M00899, complete in this genome)
(1) 5-(2-Hydroxyethyl)-4-methylthiazole => 4-Methyl-5-(2-phosphooxyethyl)thiazole. ATP + 5-(2-Hydroxyethyl)-4-methylthiazole <=> ADP + 4-Methyl-5-(2-phosphooxyethyl)thiazole (R04448, EC 2.7.1.50). Catalysed by hydroxyethylthiazole kinase: thiM (NCTC1_02381).
(2) New starting compound: 4-Amino-5-hydroxymethyl-2-methylpyrimidine => 4-Amino-2-methyl-5-(phosphooxymethyl)pyrimidine. ATP + 4-Amino-5-hydroxymethyl-2-methylpyrimidine <=> ADP + 4-Amino-2-methyl-5-(phosphooxymethyl)pyrimidine (R03471, EC 2.7.1.49). Catalysed by hydroxymethylpyrimidine/phosphomethylpyrimidine kinase: thiD.
(3) 4-Amino-2-methyl-5-(phosphooxymethyl)pyrimidine => 4-Amino-5-hydroxymethyl-2-methylpyrimidine diphosphate. Reaction R04509 (thiD), as in step 7 of module M00127.
(4) 4-Amino-5-hydroxymethyl-2-methylpyrimidine diphosphate + 4-Methyl-5-(2-phosphooxyethyl)thiazole => Thiamin monophosphate. 4-Amino-5-hydroxymethyl-2-methylpyrimidine diphosphate + 4-Methyl-5-(2-phosphooxyethyl)thiazole <=> Diphosphate + Thiamin monophosphate (R03223, EC 2.5.1.3). Catalysed by thiamine-phosphate pyrophosphorylase: thiE.

Further reactions
  Thiamin monophosphate => Thiamine. Thiamin monophosphate + H2O <=> Thiamine + Orthophosphate (R02135, EC 3.1.3.1, 3.1.3.100). Catalysed by alkaline phosphatase: phoA (NCTC1_00241); ribosome biogenesis GTPase / thiamine phosphate phosphatase: rsgA (NCTC1_04690).
  Thiamin diphosphate => Thiamin monophosphate. Thiamin diphosphate + H2O <=> Thiamin monophosphate + Orthophosphate (R00615, EC 3.6.1.-). Catalysed by ribosome biogenesis GTPase / thiamine phosphate phosphatase: rsgA.
  Thiamin diphosphate => Thiamin triphosphate. Thiamin diphosphate + ADP <=> Thiamin triphosphate + AMP (R11319, EC 2.7.4.3). Catalysed by adenylate kinase: adk (NCTC1_00433).
  Thiamine => Thiamin monophosphate. ATP + Thiamine <=> ADP + Thiamin monophosphate (R02134, EC 2.7.1.89). Catalysed by thiamine kinase: thiK (NCTC1_01164).
  D-Glyceraldehyde 3-phosphate + Pyruvate => 1-Deoxy-D-xylulose 5-phosphate. Pyruvate + D-Glyceraldehyde 3-phosphate <=> 1-Deoxy-D-xylulose 5-phosphate + CO2 (R05636, EC 2.2.1.7). Catalysed by 1-deoxy-D-xylulose-5-phosphate synthase: dxs (NCTC1_00367).
  [Enzyme]-cysteine + L-Cysteine => [Enzyme]-S-sulfanylcysteine. [Enzyme]-cysteine + L-Cysteine <=> [Enzyme]-S-sulfanylcysteine + L-Alanine (R07460, EC 2.8.1.7). Catalysed by cysteine desulfurase: yfhO (NCTC1_02832).

Modules complete in this genome
  Thiamine biosynthesis, prokaryotes, AIR (+ DXP/tyrosine) => TMP/TPP (M00127)
  Thiamine salvage pathway, HMP/HET => TMP (M00899)
